# RNA biosynthesis > RNA polymerase II-dependent transcription > transcription co-activation > TFIId complex > component TAF8

Organism: Daucus carota
Source: MapMan bin assignment (PLAZA 5.0)

Genes assigned to this bin (3):
- DCAR_020821
- DCAR_014609
- DCAR_025438

Identifier: 15.3.4.2.6
Parent bin: RNA biosynthesis > RNA polymerase II-dependent transcription > transcription co-activation > TFIId complex
